# Sugct
Organism: Rattus norvegicus (translated from human by orthology)
Identifier: Q68FU4
Protein name: Succinyl-CoA:glutarate CoA-transferase

Regulation collected from pathway and interaction resources:
- A0A0G2JSI8 regulates transcription of Sugct [ARACNe-GTEx, HTRIdb, ReMap, DoRothEA confidence C; PMID 20610535]
- Foxp3 regulates transcription of Sugct [HTRIdb; PMID 20554955]